palmitate biosynthesis II (bacteria and plants)

Organism: Zea mays CML277
Source: MaizeGDB_E2P2_CML277 E2P2 pathway table (computationally predicted pathway/genome database)

Identifier: PWY-5971
Synonyms: palmitate biosynthesis II (bacteria and plant cytoplasm)
Pathway class: Palmitate Biosynthesis
Linked pathways: an acetoacetyl-[acp] -> fatty acid biosynthesis initiation I; an octanoyl-[acp] -> lipoate biosynthesis and incorporation I; a (2E)-dec-2-enoyl-[acp] -> (5Z)-dodecenoate biosynthesis I; a (3R)-3-hydroxytetradecanoyl-[acp] -> lipid IVA biosynthesis
Evidence in the reference record: experimental

Summary (from the reference record of this pathway):
Palmitate is one of the most common saturated fatty acids found in animals and plants. It was discovered by Edmond Frémy in 1840 in saponified palm oil, of which it is a major component, and was named "palmitique". Palmitate is synthesized by stepwise condensation of C2 units to a growing acyl chain. Each elongation cycle results in the addition of two carbons to the acyl chain, and consists of four separate reactions. The first step is the condensation of a C2 unit with the nascent [acp]-bound acyl, forming a beta-ketoacyl-[acp] and CO2. This step is followed by reduction to a (3R)-3-hydroxyacyl-[acp], dehydration to a trans-delta2-enoyl-acyl-[acp], and a final reduction to form the elongated fatty acid-[acp]. This chain of event repeats itself several times, until the final product, palmitoyl-[acp], is formed. In plants, condensing enzyme KASI catalyzes the elongation cycle from C4 to C16 carbon length, and uses malonyl-ACP as the donor of C2 units. On the other hand, animals and lower eukaryotes such as yeast use malonyl-CoA as the C2 donor. Palmitoyl-[acp] is further extended to stearoyl-[acp] (see stearate biosynthesis II (bacteria and plants)) by condensing enzyme KASII. Additional specific condensing enzymes are required for further chain elongation to synthesize very long chain fatty acids (see very long chain fatty acid biosynthesis I).

Steps:
1. an acetoacetyl-[acp] + NADPH + H+ => a (3R)-3-hydroxybutanoyl-[acp] + NADP+ (EC 1.1.1.100; RXN-9514)
   no enzyme is linked to this step in the database
2. a (3R)-3-hydroxybutanoyl-[acp] => H2O + a (2E)-but-2-enoyl-[acp] (EC 4.2.1.59; 4.2.1.58-RXN)
   no enzyme is linked to this step in the database
3. a (2E)-but-2-enoyl-[acp] + NADH + H+ => a butanoyl-[acp] + NAD+ (EC 1.3.1.9; RXN-9657)
   enzyme: enoyl-[acyl-carrier-protein] reductase (NADH), encoded by Zm00024ab028760, Zm00024ab034270, Zm00024ab052480, Zm00024ab179150, Zm00024ab314820
4. a butanoyl-[acp] + a malonyl-[acp] + H+ => a 3-oxohexanoyl-[acp] + CO2 + a soluble [acyl-carrier protein] (EC 2.3.1.179, 2.3.1.41; RXN-9516)
   enzyme: beta-ketoacyl-[acyl-carrier-protein] synthase II, encoded by Zm00024ab111040, Zm00024ab334200, Zm00024ab400980
5. a 3-oxohexanoyl-[acp] + NADPH + H+ => a (3R)-3-hydroxyhexanoyl-[acp] + NADP+ (EC 1.1.1.100; RXN-9518)
   no enzyme is linked to this step in the database
6. a (3R)-3-hydroxyhexanoyl-[acp] => a (2E)-hex-2-enoyl-[acp] + H2O (EC 4.2.1.59; RXN-9520)
   no enzyme is linked to this step in the database
7. a (2E)-hex-2-enoyl-[acp] + NADH + H+ => a hexanoyl-[acp] + NAD+ (EC 1.3.1.9; RXN-9658)
   no enzyme is linked to this step in the database
8. a hexanoyl-[acp] + a malonyl-[acp] + H+ => a 3-oxooctanoyl-[acp] + CO2 + a soluble [acyl-carrier protein] (EC 2.3.1.179, 2.3.1.41; RXN-9523)
   no enzyme is linked to this step in the database
9. a 3-oxooctanoyl-[acp] + NADPH + H+ => a (3R)-3-hydroxyoctanoyl-[acp] + NADP+ (EC 1.1.1.100; RXN-9524)
   no enzyme is linked to this step in the database
10. a (3R)-3-hydroxyoctanoyl-[acp] => a (2E)-oct-2-enoyl-[acp] + H2O (EC 4.2.1.59; 4.2.1.59-RXN)
   no enzyme is linked to this step in the database
11. a (2E)-oct-2-enoyl-[acp] + NADH + H+ => an octanoyl-[acp] + NAD+ (EC 1.3.1.9; RXN-9659)
   no enzyme is linked to this step in the database
12. an octanoyl-[acp] + a malonyl-[acp] + H+ => a 3-oxodecanoyl-[acp] + CO2 + a soluble [acyl-carrier protein] (EC 2.3.1.179, 2.3.1.41; RXN-9527)
   no enzyme is linked to this step in the database
13. a 3-oxodecanoyl-[acp] + NADPH + H+ => a (3R)-3-hydroxydecanoyl-[acp] + NADP+ (EC 1.1.1.100; RXN-9528)
   no enzyme is linked to this step in the database
14. a (3R)-3-hydroxydecanoyl-[acp] => a (2E)-dec-2-enoyl-[acp] + H2O (EC 4.2.1.59; RXN-9655)
   no enzyme is linked to this step in the database
15. a (2E)-dec-2-enoyl-[acp] + NADH + H+ => a decanoyl-[acp] + NAD+ (EC 1.3.1.9; RXN-9660)
   no enzyme is linked to this step in the database
16. a decanoyl-[acp] + a malonyl-[acp] + H+ => a 3-oxododecanoyl-[acp] + CO2 + a soluble [acyl-carrier protein] (EC 2.3.1.179, 2.3.1.41; RXN-9531)
   no enzyme is linked to this step in the database
17. a 3-oxododecanoyl-[acp] + NADPH + H+ => a (3R)-3-hydroxydodecanoyl-[acp] + NADP+ (EC 1.1.1.100; RXN-9532)
   no enzyme is linked to this step in the database
18. a (3R)-3-hydroxydodecanoyl-[acp] => a (2E)-dodec-2-enoyl-[acp] + H2O (EC 4.2.1.59; RXN-9533)
   no enzyme is linked to this step in the database
19. a (2E)-dodec-2-enoyl-[acp] + NADH + H+ => a dodecanoyl-[acp] + NAD+ (EC 1.3.1.9; RXN-9661)
   no enzyme is linked to this step in the database
20. a dodecanoyl-[acp] + a malonyl-[acp] + H+ => a 3-oxotetradecanoyl-[acp] + CO2 + a soluble [acyl-carrier protein] (EC 2.3.1.41, 2.3.1.179; RXN-9535)
   no enzyme is linked to this step in the database
21. a 3-oxotetradecanoyl-[acp] + NADPH + H+ => a (3R)-3-hydroxytetradecanoyl-[acp] + NADP+ (EC 1.1.1.100; RXN-9536)
   no enzyme is linked to this step in the database
22. a (3R)-3-hydroxytetradecanoyl-[acp] => a (2E)-tetradec-2-enoyl-[acp] + H2O (EC 4.2.1.59; RXN-9537)
   no enzyme is linked to this step in the database
23. a (2E)-tetradec-2-enoyl-[acp] + NADH + H+ => a myristoyl-[acp] + NAD+ (EC 1.3.1.9; RXN-9662)
   no enzyme is linked to this step in the database
24. a myristoyl-[acp] + a malonyl-[acp] + H+ => a 3-oxohexadecanoyl-[acp] + CO2 + a soluble [acyl-carrier protein] (EC 2.3.1.179, 2.3.1.41; RXN-9539)
   no enzyme is linked to this step in the database
25. a 3-oxohexadecanoyl-[acp] + NADPH + H+ => a (3R)-3-hydroxyhexadecanoyl-[acp] + NADP+ (EC 1.1.1.100; RXN-9540)
   no enzyme is linked to this step in the database
26. a (3R)-3-hydroxyhexadecanoyl-[acp] => H2O + a (2E)-hexadec-2-enoyl-[acp] (EC 4.2.1.59; 4.2.1.61-RXN)
   no enzyme is linked to this step in the database
27. a (2E)-hexadec-2-enoyl-[acp] + NADH + H+ => a palmitoyl-[acp] + NAD+ (EC 1.3.1.9; RXN-9663)
   no enzyme is linked to this step in the database
28. a palmitoyl-[acp] + H2O => palmitate + a soluble [acyl-carrier protein] + H+ (EC 3.1.2.14; RXN-9549)
   enzyme: oleoyl-[acyl-carrier-protein] hydrolase, encoded by Zm00024ab023600, Zm00024ab023610, Zm00024ab096390, Zm00024ab103940, Zm00024ab275450, Zm00024ab282230, Zm00024ab317460, Zm00024ab324420, Zm00024ab366330, Zm00024ab385570, Zm00024ab394060, Zm00024ab443800, Zm00024ab443820
29. palmitate + coenzyme A + ATP => palmitoyl-CoA + diphosphate + AMP (EC 6.2.1.3; RXN-9623)
   enzyme: long-chain-fatty-acid--CoA ligase, encoded by Zm00024ab041220, Zm00024ab084260, Zm00024ab095360, Zm00024ab120850, Zm00024ab134400, Zm00024ab140010, Zm00024ab154960, Zm00024ab159380, Zm00024ab160800, Zm00024ab185430, Zm00024ab199160, Zm00024ab199930, Zm00024ab204200, Zm00024ab205290, Zm00024ab223860, Zm00024ab231660, Zm00024ab384670, Zm00024ab402190, Zm00024ab413990, Zm00024ab417070, Zm00024ab421790, Zm00024ab426870, Zm00024ab444690
30. a dodecanoyl-[acp] + H2O => a soluble [acyl-carrier protein] + laurate + H+ (EC 3.1.2.21; 3.1.2.21-RXN)
   no enzyme is linked to this step in the database
   follows step 19
31. laurate + coenzyme A + ATP => lauroyl-CoA + diphosphate + AMP (EC 6.2.1.2, 6.2.1.3; RXN-16393)
   no enzyme is linked to this step in the database

Genes (44): Zm00024ab028760, Zm00024ab034270, Zm00024ab052480, Zm00024ab179150, Zm00024ab314820, Zm00024ab111040, Zm00024ab334200, Zm00024ab400980, Zm00024ab023600, Zm00024ab023610, Zm00024ab096390, Zm00024ab103940, Zm00024ab275450, Zm00024ab282230, Zm00024ab317460, Zm00024ab324420, Zm00024ab366330, Zm00024ab385570, Zm00024ab394060, Zm00024ab443800, Zm00024ab443820, Zm00024ab041220, Zm00024ab084260, Zm00024ab095360, Zm00024ab120850, Zm00024ab134400, Zm00024ab140010, Zm00024ab154960, Zm00024ab159380, Zm00024ab160800, Zm00024ab185430, Zm00024ab199160, Zm00024ab199930, Zm00024ab204200, Zm00024ab205290, Zm00024ab223860, Zm00024ab231660, Zm00024ab384670, Zm00024ab402190, Zm00024ab413990, Zm00024ab417070, Zm00024ab421790, Zm00024ab426870, Zm00024ab444690
